Putrescine biosynthesis via agmatine pathway in Salmonella enterica subsp. enterica serovar Typhimurium str. 14028S

Class: Amine and polyamine biosynthesis. Proteins placed by automatic annotation (unreviewed entries).

Sub-pathway: putrescine from agmatine
Step 1 of 1: agmatinase (EC 3.5.3.11). Genes: speB (STM14_3720, A0A0F6B6I0)
  agmatine + H2O = urea + putrescine [RHEA:13929]
